A KEGG organism pathway
Organism: Neomonachus schauinslandi (Hawaiian monk seal) (Eukaryotes > Animals > Mammals > Carnivora)
Genes are placed on KEGG's reference pathway by orthology. The organism may not use every step.

Interactions and regulation (reference wiring, genes placed by orthology)
  Key: -> activation, -| inhibition, => induced expression, =| repressed expression, --- binding, -+- dissociation, ..> indirect effect, -/- lost interaction, ... state change.
  DLL1/DLL4/DLL3 -> NOTCH3
  NOTCH3 -> the complex of MAML2/MAML3/MAML1 + RBPJ/RBPJL; the complex of NFKB1 + RELA
  the complex of NFKB1 + RELA => IFNG
  the complex of MAML2/MAML3/MAML1 + RBPJ/RBPJL => TBX21
  IFNG -> IFNGR1/IFNGR2
  IFNGR1/IFNGR2 -> STAT1
  IFNGR1/IFNGR2 --- JAK1/JAK2
  STAT1 => TBX21; IFNG; IL12RB1/IL12RB2
  IL12A/IL12B -> IL12RB1/IL12RB2
  IL12RB1/IL12RB2 -> STAT4
  IL12RB1/IL12RB2 --- JAK2; TYK2
  STAT4 => TBX21; IFNG; IL12RB1/IL12RB2
  CD4 --- LCK
  LCK -> 110590429 [ZAP70]
  110590429 [ZAP70] -> LAT
  LAT -> PLCG1
  PLCG1 -> D-myo-Inositol 1,4,5-trisphosphate; Diacylglycerol
  Diacylglycerol -> PRKCQ
  PRKCQ -> CHUK/IKBKB/IKBKG (indirect effect)
  CHUK/IKBKB/IKBKG phosphorylates NFKBIB/NFKBIA/NFKBIE
  Calcium cation -> PPP3CA group (PPP3CA, PPP3CC, PPP3CB, PPP3R2, PPP3R1)
  PPP3CA group -> NFATC2/NFATC1/NFATC3 (dephosphorylation)
  NFATC2/NFATC1/NFATC3 => TBX21; IFNG; IL12RB1/IL12RB2; GATA3; IL2RA; 110589743 [IL4R]/123323761 [IL4R]; IL4; IL2; IL5; IL13
  110575557 [MHC2] group (110575557 [MHC2], 110575559 [MHC2], 110575560 [MHC2], 110575567 [MHC2], 110575569 [MHC2], 110575634 [MHC2], 110575636 [MHC2], 110575638 [MHC2], 110586717 [MHC2], 110586769 [MHC2], 123325484 [MHC2]) -> the complex of 123325714 [TRAV] + CD247
  the complex of 123325714 [TRAV] + CD247 --- 110590429 [ZAP70]
  MAPK1/MAPK3 -> FOS (phosphorylation)
  FOS => TBX21; IFNG; IL12RB1/IL12RB2; GATA3; IL2RA; 110589743 [IL4R]/123323761 [IL4R]; IL4; IL2; IL5; IL13
  NFKB1/RELA -+- NFKBIB/NFKBIA/NFKBIE
  NFKB1/RELA => TBX21; IFNG; IL12RB1/IL12RB2; GATA3; IL2RA; 110589743 [IL4R]/123323761 [IL4R]; IL4; IL2; IL5; IL13
  IL2 -> IL2RA/IL2RB/IL2RG
  IL2RA/IL2RB/IL2RG -> 110573273 [STAT5B]
  IL2RA/IL2RB/IL2RG --- JAK1/JAK3
  110573273 [STAT5B] => GATA3; IL2RA; 110589743 [IL4R]/123323761 [IL4R]; IL4; IL2
  MAPK13 group (MAPK13, MAPK14, MAPK12, MAPK11) -> JUN (phosphorylation)
  JUN => TBX21; IFNG; IL12RB1/IL12RB2; GATA3; IL2RA; 110589743 [IL4R]/123323761 [IL4R]; IL4; IL2; IL5; IL13
  MAPK9/MAPK8/MAPK10 -> JUN (phosphorylation)
  IL4 -> 110589743 [IL4R]/123323761 [IL4R]
  110589743 [IL4R]/123323761 [IL4R] -> STAT6
  110589743 [IL4R]/123323761 [IL4R] --- JAK1/JAK3
  STAT6 => GATA3; IL2RA; 110589743 [IL4R]/123323761 [IL4R]; IL4; IL2
  GATA3 => GATA3; IL2RA; 110589743 [IL4R]/123323761 [IL4R]; IL4; IL2; IL5; IL13
  GATA3 -| TBX21
  GATA3 =| IL12RB1/IL12RB2
  TBX21 => IFNG; IL12RB1/IL12RB2
  TBX21 =| GATA3; IL4
  TBX21 --- RUNX3
  JAG1/JAG2 -> NOTCH1/NOTCH2
  NOTCH1/NOTCH2 -> the complex of MAML2/MAML3/MAML1 + RBPJ/RBPJL
  the complex of MAML2/MAML3/MAML1 + RBPJ/RBPJL => GATA3; IL4

Genes
  PLCG1 (110579324): LOW QUALITY PROTEIN: 1-phosphatidylinositol 4,5-bisphosphate phosphodiesterase gamma-1 [K01116; EC 3.1.4.11]
  NFKB1 (110572155): nuclear factor NF-kappa-B p105 subunit isoform X1 [K02580]
  NFKBIB (110590277): NF-kappa-B inhibitor beta isoform X2 [K02581]
  NOTCH1 (110581307): neurogenic locus notch homolog protein 1 isoform X1 [K02599]
  PPP3CA (110572137): serine/threonine-protein phosphatase 2B catalytic subunit alpha isoform isoform X1 [K04348; EC 3.1.3.16]
  PPP3CC (110588665): serine/threonine-protein phosphatase 2B catalytic subunit gamma isoform isoform X1 [K04348; EC 3.1.3.16]
  PPP3CB (110589703): serine/threonine-protein phosphatase 2B catalytic subunit beta isoform isoform X1 [K04348; EC 3.1.3.16]
  MAPK1 (110578336): mitogen-activated protein kinase 1 isoform X1 [K04371; EC 2.7.11.24]
  MAPK3 (110589825): mitogen-activated protein kinase 3 [K04371; EC 2.7.11.24]
  FOS (110571456): proto-oncogene c-Fos [K04379]
  MAPK9 (110580283): LOW QUALITY PROTEIN: mitogen-activated protein kinase 9 [K04440; EC 2.7.11.24]
  MAPK8 (110589690): mitogen-activated protein kinase 8 isoform X1 [K04440; EC 2.7.11.24]
  MAPK10 (110591392): mitogen-activated protein kinase 10 isoform X1 [K04440; EC 2.7.11.24]
  MAPK13 (110575614): mitogen-activated protein kinase 13 isoform X1 [K04441; EC 2.7.11.24]
  MAPK14 (110575674): mitogen-activated protein kinase 14 isoform X1 [K04441; EC 2.7.11.24]
  MAPK12 (110578302): mitogen-activated protein kinase 12 isoform X1 [K04441; EC 2.7.11.24]
  MAPK11 (110578303): mitogen-activated protein kinase 11 isoform X1 [K04441; EC 2.7.11.24]
  NFATC1 (110576910): nuclear factor of activated T-cells, cytoplasmic 1 isoform X1 [K04446]
  JAK2 (110584421): tyrosine-protein kinase JAK2 isoform X1 [K04447; EC 2.7.10.2]
  JUN (110575086): transcription factor AP-1 isoform X1 [K04448]
  CHUK (110589216): inhibitor of nuclear factor kappa-B kinase subunit alpha [K04467; EC 2.7.11.10]
  IFNG (110570569): interferon gamma [K04687]
  NFKBIA (110585142): NF-kappa-B inhibitor alpha isoform X2 [K04734]
  RELA (110575986): transcription factor p65 [K04735]
  IL12RB1 (110574499): interleukin-12 receptor subunit beta-1 [K05063]
  IL12RB2 (110571812): interleukin-12 receptor subunit beta-2 isoform X1 [K05064]
  IL2RA (110586503): interleukin-2 receptor subunit alpha [K05068]
  IL2RB (110578110): interleukin-2 receptor subunit beta [K05069]
  IL2RG (110572174): cytokine receptor common subunit gamma [K05070]
  110589743: interleukin-4 receptor subunit alpha isoform X1 [K05071]
  123323761: interleukin-4 receptor subunit alpha-like isoform X1 [K05071]
  IFNGR1 (110583311): LOW QUALITY PROTEIN: interferon gamma receptor 1 [K05132]
  IFNGR2 (110570023): interferon gamma receptor 2 isoform X1 [K05133]
  IL12A (110591738): interleukin-12 subunit alpha [K05406]
  IL12B (110587628): interleukin-12 subunit beta [K05425]
  IL5 (110591077): interleukin-5 [K05428]
  IL2 (110573034): interleukin-2 [K05429]
  IL4 (110590985): interleukin-4 [K05430]
  IL13 (110591204): LOW QUALITY PROTEIN: interleukin-13 [K05435]
  LCK (110574851): tyrosine-protein kinase Lck isoform X1 [K05856; EC 2.7.10.2]
  NFKBIE (110582095): NF-kappa-B inhibitor epsilon [K05872]
  DLL1 (110583294): delta-like protein 1 [K06051]
  DLL4 (110585326): delta-like protein 4 [K06051]
  DLL3 (110590204): LOW QUALITY PROTEIN: delta-like protein 3 [K06051]
  JAG1 (110579527): protein jagged-1 [K06052]
  RBPJ (110571350): recombining binding protein suppressor of hairless [K06053]
  RBPJL (110579345): recombining binding protein suppressor of hairless-like protein [K06053]
  MAML2 (110570971): mastermind [K06061]
  MAML3 (110571270): mastermind [K06061]
  MAML1 (110580276): mastermind [K06061]
  PPP3R2 (110581497): calcineurin subunit B type 2 [K06268]
  PPP3R1 (110588763): calcineurin subunit B type 1 [K06268]
  CD3D (110586281): T-cell surface glycoprotein CD3 delta chain isoform X1 [K06450]
  CD3E (110586253): T-cell surface glycoprotein CD3 epsilon chain [K06451]
  CD3G (110586250): T-cell surface glycoprotein CD3 gamma chain [K06452]
  CD247 (110574045): T-cell surface glycoprotein CD3 zeta chain [K06453]
  CD4 (110580959): T-cell surface glycoprotein CD4 [K06454]
  110575557: HLA class II histocompatibility antigen, DQ alpha 2 chain [K06752]
  110575559: HLA class II histocompatibility antigen, DQ beta 1 chain isoform X1 [K06752]
  110575560: HLA class II histocompatibility antigen, DO beta chain [K06752]
  110575567: HLA class II histocompatibility antigen, DM beta chain [K06752]
  110575569: HLA class II histocompatibility antigen, DM alpha chain [K06752]
  110575634: HLA class II histocompatibility antigen, DO alpha chain [K06752]
  110575636: HLA class II histocompatibility antigen, DP alpha 1 chain [K06752]
  110575638: LOW QUALITY PROTEIN: HLA class II histocompatibility antigen, DP beta 1 chain [K06752]
  110586717: DLA class II histocompatibility antigen, DR-1 beta chain [K06752]
  110586769: HLA class II histocompatibility antigen, DR alpha chain [K06752]
  123325484: LOW QUALITY PROTEIN: DLA class II histocompatibility antigen, DR-1 beta chain-like [K06752]
  IKBKB (110573165): inhibitor of nuclear factor kappa-B kinase subunit beta [K07209; EC 2.7.11.10]
  IKBKG (110574194): NF-kappa-B essential modulator [K07210]
  110590429: tyrosine-protein kinase ZAP-70 [K07360; EC 2.7.10.2]
  LAT (110589908): linker for activation of T-cells family member 1 [K07362]
  RUNX3 (110583349): runt-related transcription factor 3 [K09279]
  TBX21 (110593204): T-box protein 21 [K10166]
  123325714: T cell receptor alpha chain V region [K10784]
  JAK1 (110571840): tyrosine-protein kinase JAK1 isoform X1 [K11217; EC 2.7.10.2]
  JAK3 (110574431): tyrosine-protein kinase JAK3 [K11218; EC 2.7.10.2]
  TYK2 (110593684): non-receptor tyrosine-protein kinase TYK2 isoform X3 [K11219; EC 2.7.10.2]
  STAT1 (110592138): signal transducer and activator of transcription 1-alpha/beta isoform X1 [K11220]
  STAT4 (110592072): signal transducer and activator of transcription 4 [K11222]
  110573273: signal transducer and activator of transcription 5B [K11224]
  STAT6 (110577770): signal transducer and activator of transcription 6 [K11225]
  NFATC2 (110576691): nuclear factor of activated T-cells, cytoplasmic 2 [K17332]
  NFATC3 (110594240): nuclear factor of activated T-cells, cytoplasmic 3 isoform X1 [K17333]
  GATA3 (110586450): GATA-binding protein 3 [K17895]
  PRKCQ (110586479): protein kinase C theta type isoform X1 [K18052; EC 2.7.11.13]
  NOTCH2 (110580481): neurogenic locus notch homolog protein 2 isoform X2 [K20994]
  NOTCH3 (110574576): neurogenic locus notch homolog protein 3 isoform X1 [K20995]
  JAG2 (110571772): protein jagged-2 [K21635]

The pathway described above: Th1 and Th2 cell differentiation - Neomonachus schauinslandi (Hawaiian monk seal)
KEGG pathway nsu04658
Class: Organismal Systems > Immune system
